Motor proteins - Laccaria bicolor
KEGG pathway lbc04814
Organism: Laccaria bicolor (Eukaryotes > Fungi > Basidiomycetes > Agaricomycetes)
Genes are placed on KEGG's reference pathway by orthology. The organism may not use every step.
Class: Cellular Processes > Cell motility

Genes:
* LACBIDRAFT_300914: dynein heavy chain protein 1 [K10413]
* LACBIDRAFT_390205: cytoplasmic dynein intermediate chain [K10415]
* LACBIDRAFT_311460: dynein 1 light intermediate chain [K10416]
* LACBIDRAFT_305520: dynein light chain protein, type 1 [K10418]
* LACBIDRAFT_254168: hypothetical protein [K10419]
* LACBIDRAFT_243495: dynactin [K04648]
* LACBIDRAFT_309104: hypothetical protein [K10426]
* LACBIDRAFT_296361: dynactin, subunit p25 [K10427]
* LACBIDRAFT_399462: hypothetical protein [K10428]
* LACBIDRAFT_300668: actin-related protein [K16575]
* ARP16207 (LACBIDRAFT_297206): fungal specific actin related protein [K16576]
* LACBIDRAFT_245314: F-actin capping protein, alpha subunit [K10364]
* LACBIDRAFT_316112: hypothetical protein [K16536]
* LACBIDRAFT_192523: tubulin alpha [K07374]
* LACBIDRAFT_192524: tubulin alpha [K07374]
* LbTUBb2 (LACBIDRAFT_191405): beta-tubulin 2 tubb2 [K07375]
* LbTUBb1 (LACBIDRAFT_294746): beta-tubulin 1 tubb1 [K07375]
* LACBIDRAFT_245407: tubulin gamma [K10389]
* LACBIDRAFT_305999: kinesin heavy chain [K10396; EC 5.6.1.3]
* LACBIDRAFT_303710: kinesin-like protein [K10392]
* LACBIDRAFT_322200: kinesin-like protein [K10398]
* LACBIDRAFT_379819: kinesin-like protein [K10402]
* LACBIDRAFT_308587: kinesin-like protein [K11498]
* LACBIDRAFT_305733: kinesin-like protein [K10401]
* LACBIDRAFT_297780: kinesin-like protein [K10403]
* LACBIDRAFT_229023: myosin class I heavy chain [K10356]
* LACBIDRAFT_322361: hypothetical protein [K10357]
* LACBIDRAFT_399427: myosin II heavy chain [K10352]
* LACBIDRAFT_301068: calcium-binding EF-hand domain-containing protein [K12757]
* LACBIDRAFT_192701: actin-1 [K10355]
* LACBIDRAFT_303826: actin-1 [K10355]
* LACBIDRAFT_176790: actin filament-coating protein tropomyosin [K17945]
